chlorophyll cycle

Organism: Musa balbisiana
Source: MbalbisianaCyc enzyme list, placed on PMN pathways by enzyme name (computationally predicted pathway/genome database)

Identifier: PWY-5068
Synonyms: chlorophyll b biosynthesis
Pathway class: Chlorophyll a Biosynthesis
Linked pathways: chlorophyll a -> chlorophyll a degradation I; phytyl diphosphate -> phytyl diphosphate biosynthesis; chlorophyllide a -> 3,8-divinyl-chlorophyllide a biosynthesis I (aerobic, light-dependent)
Evidence in the reference record: computational
References: PMID 9770552

Summary (from the reference record of this pathway):
General Information: Chlorophyll a (Chla) and chlorophyll b (Chlb) are the light harvesting pigments that function to capture photons and transfer them to the reaction centers. Chla and Chlb share the same structure except for the side chain at C-7 which is a methyl group in Chla and a formyl group in Chlb. Whereas the biosynthesis of Chla has been widely reported (see chlorophyll a biosynthesis I and chlorophyll a biosynthesis II), that of Chlb has been more elusive. Although it has long been known that Chla appears before Chlb when chlorophyll synthesis begins, little was known of the formation of the formyl group of Chlb. The discovery of the chlorophyllide a oxidase (CAO) showed that this enzyme was sufficient for the transition of a- to b-type chlorophyll pigments [PMID 10758481, 10468639]. The subsequent reduction of Chlb, back to Chla (and its hydrolysis to chlorophyllide a) suggested the existence of a cyclic pathway for chlorophylls interconversion [PMID 8576141, 16228557].

Steps:
1. chlorophyllide b + phytyl diphosphate + 2 H+ => chlorophyll b + diphosphate (EC 2.5.1.62; RXN-7674)
   no enzyme is linked to this step in the database
   follows step 7
2. chlorophyll b + NAD(P)H => 71-hydroxychlorophyll a + NAD(P)+ (EC 1.1.1.294; RXN-7678)
   enzyme: chlorophyll b reductase, encoded by ITC1587_BCHR10_G31204, ITC1587_BCHR7_G19544, ITC1587_BCHR2_G03370
3. 71-hydroxychlorophyll a + 2 reduced ferredoxin [iron-sulfur] cluster + 2 H+ => chlorophyll a + 2 oxidized ferredoxin [iron-sulfur] cluster + H2O (EC 1.17.7.2; RXN-7679)
   enzyme: 71-hydroxychlorophyll a reductase, encoded by ITC1587_BCHRUN_RANDOM_G35021
4. chlorophyll a + diphosphate => chlorophyllide a + phytyl diphosphate + H+ (EC 2.5.1.62; RXN1F-66)
   enzyme: chlorophyll synthetase, encoded by ITC1587_BCHR10_G30079
5. chlorophyllide a + dioxygen + NADPH + H+ => 71-hydroxychlorophyllide a + H2O + NADP+ (EC 1.13.12.14; RXN-7676)
   enzyme: Chlorophyllide a oxygenase, encoded by ITC1587_BCHR6_G16473, ITC1587_BCHR6_G17504
6. 71-hydroxychlorophyllide a + dioxygen + NADPH + H+ => 71-dihydroxychlorophyllide a + H2O + NADP+ (EC 1.13.12.14; RXN-7677)
   enzyme: 71-hydroxychlorophyllide a monooxygenase, encoded by ITC1587_BCHR6_G16473, ITC1587_BCHR6_G17504
7. 71-dihydroxychlorophyllide a => chlorophyllide b + H2O (RXN-18400; spontaneous)

Genes (7): ITC1587_BCHR10_G31204, ITC1587_BCHR7_G19544, ITC1587_BCHR2_G03370, ITC1587_BCHRUN_RANDOM_G35021, ITC1587_BCHR10_G30079, ITC1587_BCHR6_G16473, ITC1587_BCHR6_G17504
